rosmarinic acid biosynthesis II

Organism: Zea mays Ky21
Source: MaizeGDB_E2P2_Ky21 E2P2 pathway table (computationally predicted pathway/genome database)

Steps:
1. 5,6,7,8-tetrahydrobiopterin + L-tyrosine + dioxygen => L-dopa + 4a-hydroxy-L-erythro-5,6,7,8-tetrahydrobiopterin (EC 1.14.16.2; TYROSINE-3-MONOOXYGENASE-RXN)
   no enzyme is linked to this step in the database
2. L-dopa + 2-oxoglutarate <=> 3-(3,4-dihydroxyphenyl)pyruvate + L-glutamate (EC 2.6.1.49; 2.6.1.49-RXN)
   no enzyme is linked to this step in the database
3. 3-(3,4-dihydroxyphenyl)pyruvate + NAD(P)H + H+ => (R)-3-(3,4-dihydroxyphenyl)lactate + NAD(P)+ (EC 1.1.1.237; RXN-7632)
   enzyme: hydroxyphenylpyruvate reductase, encoded by Zm00031ab029000, Zm00031ab352820
4. (R)-3-(3,4-dihydroxyphenyl)lactate + (E)-caffeoyl-CoA => rosmarinate + coenzyme A (EC 2.3.1.140; RXN-7633)
   no enzyme is linked to this step in the database

Genes (2): Zm00031ab029000, Zm00031ab352820

Identifier: PWY-5049
Pathway class: Rosmarinate Biosynthesis
Evidence in the reference record: computational

Summary (from the reference record of this pathway):
General background: Rosmarinic acid (RA) is an ester of caffeic acid and 3,4-dihydrophenyllactic acid and is widely spread in species of the Lamiaceae and Boraginaceae [PMID 12482446] but also occurs in lower plants such as ferns and hornworts [PMID 12721853]. RA biosynthesis has been first investigated in Mentha arvense and Mentha piperita [PMID 5484678] confirming the involvement of two parallel pathways for the making of rosmarinic acid. The metabolic origin for the formation of the two crucial compounds coumaroyl-CoA and 4-hydroxyphenyllactate was identified as L-phenylalanine and L-tyrosine, respectively. Further research led to the clarification of the biosynthetic route in Coleus blumei (syn. Solenostemon scutellarioides) [PMID 12482446]. About the pathway: The most experimental support for the RA biosynthesis has been obtained from species of the Lamiaceae family (Coleus blumei, Anchusa officinalis) elucidating the detailed enzymatic steps resulting in the formation of RA (rosmarinic acid biosynthesis I). However, several enzymes of this pathway possess the ability to convert different substrates with comparable efficiency indicating that the production of rosmarinic acid may also be accomplished via a pathway variant (this pathway). Two crucial steps in the RA biosynthetic route comprise the reduction of 4-hydroxyphenylpyruvate to 4-hydroxyphenyllactate (hydroxyphenylpyruvate reductase - [PMID 15284489]) and the subsequent connection of this RA intermediate with coumaroyl-CoA in a transesterification reaction catalyzed by rosmarinic acid synthase. In addition to their usual monohydroxylated substrates both enzymes convert readily the corresponding dihydroxylated substrates to 3,4-dihydroxyphenyllactic acid (DHPL) [PMID 15284489]and rosmarinic acid, respectively. The enzyme catalyzing the entry step into this potential pathway is tyrosine hydroxylase (EC 1.14.16.2) and has been purified from Portulaca grandiflora. The formation of L-3,4-dihydroxyphenylalanine (DOPA) can also be accomplished by the action of polyphenol oxidases (EC 1.10.3.1) (e.g. [PMID 7948897]). The following reaction (transamination to 3,4-dihydroxypyruvate) has been found to be occurring in animals and bacteria but remains to be validated for plants. It is not known precisely at what stage in the rosmarinic acid biosynthesis the two hydroxygroups in the 3- and 3'-position of the phenolic rings are introduced. At present the depicted pathway can not be ruled out but it is more likely that the major biogenesis of RA proceeds via the pathway described in rosmarinic acid biosynthesis I.
